Organism: Candidatus Manganitrophus noduliformans. Proteins placed by automatic annotation (unreviewed entries).

Sub-pathway: L-homoserine from L-aspartate
Step 1 of 3: aspartate kinase (EC 2.7.2.4). Genes: MNODULE_21630 (A0A7X6DU65)
  L-aspartate + ATP = 4-phospho-L-aspartate + ADP [RHEA:23776]
Step 2 of 3: aspartate-semialdehyde dehydrogenase (EC 1.2.1.11). Genes: asd (MNODULE_01070, A0A7X6DLF2)
  L-aspartate 4-semialdehyde + phosphate + NADP(+) = 4-phospho-L-aspartate + NADPH + H(+) [RHEA:24284]
Step 3 of 3: homoserine dehydrogenase (EC 1.1.1.3). Genes: MNODULE_21615 (A0A7X6DTZ5)
  L-homoserine + NADP(+) = L-aspartate 4-semialdehyde + NADPH + H(+) [RHEA:15761]

Sub-pathway: L-methionine from L-homocysteine (MetH route)
Step 1 of 1: methionine synthase (EC 2.1.1.13). Genes: metH (MNODULE_03105, A0A7X6DM39)
  (6S)-5-methyl-5,6,7,8-tetrahydrofolate + L-homocysteine = (6S)-5,6,7,8-tetrahydrofolate + L-methionine [RHEA:11172]

Pathway: L-methionine biosynthesis via de novo pathway (amino-acid biosynthesis) in Candidatus Manganitrophus noduliformans.
